# Novobiocin biosynthesis - Chryseobacterium gambrini
KEGG pathway cgam00401
Organism: Chryseobacterium gambrini (Prokaryotes > Bacteria > Bacteroidota > Chryseobacterium)
Derived from the reference map by orthology, which does not show that the pathway is active here.
Only part of this genome's gene assignments is listed here.
Class: Metabolism > Biosynthesis of other secondary metabolites

Reactions:
L-Tyrosine <=> 3-(4-Hydroxyphenyl)pyruvate. L-Tyrosine + 2-Oxoglutarate <=> 3-(4-Hydroxyphenyl)pyruvate + L-Glutamate (R00734, EC 2.6.1.1, 2.6.1.9). Catalysed by aspartate aminotransferase: PFY09_01550; histidinol-phosphate aminotransferase: hisC (PFY09_02230).
